Organism: Bosea vaviloviae Vaf18, genome GCF_001741865.1 (Alphaproteobacteria); 5 of 10 orthologous groups of one pathway present.

- AcoB, Pyruvate/2-oxoglutarate/acetoin dehydrogenase complex, dehydrogenase (E1) component, beta subunit (COG0022; EC 1.2.4.1): BHK69_RS02865 (WP_069688789.1, 338 aa), BHK69_RS19470 (WP_069691542.1, 462 aa)
  N(6)-[(R)-lipoyl]-L-lysyl-[protein] + pyruvate + H(+) = N(6)-[(R)-S(8)-acetyldihydrolipoyl]-L-lysyl-[protein] + CO2
- AceF, Pyruvate/2-oxoglutarate dehydrogenase complex, dihydrolipoamide acyltransferase (E2) component (COG0508; EC 2.3.1.12): BHK69_RS02870 (WP_069688790.1, 444 aa), BHK69_RS03150 (WP_069688838.1, 436 aa), BHK69_RS19470 (WP_069691542.1, 462 aa), BHK69_RS19475 (WP_069691543.1, 446 aa)
  N(6)-[(R)-dihydrolipoyl]-L-lysyl-[protein] + acetyl-CoA = N(6)-[(R)-S(8)-acetyldihydrolipoyl]-L-lysyl-[protein] + CoA
- PorG, Pyruvate:ferredoxin oxidoreductase or related 2-oxoacid:ferredoxin oxidoreductase, gamma subunit (COG1014; EC 1.2.7.1): BHK69_RS01530 (WP_069688578.1, 1184 aa), BHK69_RS15890 (WP_069690946.1, 1151 aa)
  2 oxidized [2Fe-2S]-[ferredoxin] + pyruvate + CoA = 2 reduced [2Fe-2S]-[ferredoxin] + acetyl-CoA + CO2 + H(+)
- AcoA, TPP-dependent pyruvate or acetoin dehydrogenase subunit alpha (COG1071; EC 1.2.4.1): BHK69_RS02860 (WP_069688788.1, 415 aa), BHK69_RS19465 (WP_069693804.1, 326 aa)
  N(6)-[(R)-lipoyl]-L-lysyl-[protein] + pyruvate + H(+) = N(6)-[(R)-S(8)-acetyldihydrolipoyl]-L-lysyl-[protein] + CO2
- AceE, Pyruvate dehydrogenase complex, dehydrogenase (E1) component (COG2609; EC 1.2.4.1): BHK69_RS03840 (WP_069688950.1, 803 aa)
  N(6)-[(R)-lipoyl]-L-lysyl-[protein] + pyruvate + H(+) = N(6)-[(R)-S(8)-acetyldihydrolipoyl]-L-lysyl-[protein] + CO2
Not found in this genome: PorA (COG0674), PorB (COG1013), PorD (COG1144), PflD (COG1882), PDC1 (COG3961)

Pathway or system: Pyruvate oxidation.
